Organism: Silvibacterium dinghuense. Proteins placed by automatic annotation (unreviewed entries).

Sub-pathway: S-methyl-5-thio-alpha-D-ribose 1-phosphate from S-methyl-5'-thioadenosine (phosphorylase route)
Step 1 of 1: S-methyl-5'-thioadenosine phosphorylase (EC 2.4.2.28). Genes: mtnP (ESZ00_14815, A0A4Q1SBW7)
  S-methyl-5'-thioadenosine + phosphate = 5-(methylsulfanyl)-alpha-D-ribose 1-phosphate + adenine [RHEA:11852]

Sub-pathway: L-methionine from S-methyl-5-thio-alpha-D-ribose 1-phosphate
Step 1 of 6: S-methyl-5-thioribose-1-phosphate isomerase (EC 5.3.1.23). Genes: mtnA (ESZ00_10345, A0A4Q1SCS3)
  5-(methylsulfanyl)-alpha-D-ribose 1-phosphate = 5-(methylsulfanyl)-D-ribulose 1-phosphate [RHEA:19989]

Pathway: L-methionine biosynthesis via salvage pathway (amino-acid biosynthesis) in Silvibacterium dinghuense.
